dsc3
Organism: Xenopus tropicalis

Receptors in cell-cell communication lists:
1. dsc3: listed by ConnectomeDB2025; inferred from the human pair; PMID 21098030
2. dsg1: listed by ConnectomeDB2025; inferred from the human pair; PMID 27298358
3. dsg2: listed by ConnectomeDB2025; inferred from the human pair; PMID 27298358